Protein biosynthesis > translation initiation > mRNA loading
Durio zibethinus, MapMan bin assignment (PLAZA 5.0)

Identifier: 17.4.2
Parent bin: Protein biosynthesis > translation initiation
Child terms with annotated genes: Protein biosynthesis > translation initiation > mRNA loading > mRNA unwinding factor (eIF4A) (7); Protein biosynthesis > translation initiation > mRNA loading > mRNA unwinding factor (eIF4B) (5); Protein biosynthesis > translation initiation > mRNA loading > eIF4F mRNA unwinding complex (5); Protein biosynthesis > translation initiation > mRNA loading > eIF-iso4F unwinding complex (5); Protein biosynthesis > translation initiation > mRNA loading > mRNA poly-A-tail binding factor (PABP) (9); Protein biosynthesis > translation initiation > mRNA loading > RNA-cap-binding factor (4EHP) (1)

Protein biosynthesis > translation initiation > mRNA loading > mRNA unwinding factor (eIF4A) (7):
- Duzib150G0901
- Duzib150G1545
- Duzib150G1569
- Duzib160G0852
- Duzib187G0457
- Duzib192G0048
- Duzib235G0038

Protein biosynthesis > translation initiation > mRNA loading > mRNA unwinding factor (eIF4B) (5):
Duzib251G0379, Duzib268G1304, Duzib248G0809, Duzib052G0141, Duzib248G0408

Protein biosynthesis > translation initiation > mRNA loading > eIF4F mRNA unwinding complex (5):
Duzib268G1041 Duzib133G0420 Duzib192G0697 Duzib138G0095 Duzib235G0053

Protein biosynthesis > translation initiation > mRNA loading > eIF-iso4F unwinding complex (5):
- Duzib187G1251
- Duzib150G1143
- Duzib168G0848
- Duzib212G0057
- Duzib151G0393

Protein biosynthesis > translation initiation > mRNA loading > mRNA poly-A-tail binding factor (PABP) (9):
Duzib041G0704, Duzib052G1236, Duzib093G1028, Duzib106G0654, Duzib132G0741, Duzib147G0577, Duzib187G0139, Duzib235G0459, Duzib264G1037

Protein biosynthesis > translation initiation > mRNA loading > RNA-cap-binding factor (4EHP) (1):
Duzib106G1441
